MapMan bin: Protein modification > acetylation > NatC N-terminal acetylase complex
Species: Marchantia polymorpha
Database: MapMan bin assignment (MapMan store resource 538)
Identifier: 18.2.3
Parent bin: Protein modification > acetylation
Child terms with annotated genes: Protein modification > acetylation > NatC N-terminal acetylase complex > catalytic component NAA30 (1); Protein modification > acetylation > NatC N-terminal acetylase complex > auxiliary component NAA35 (1); Protein modification > acetylation > NatC N-terminal acetylase complex > auxiliary component NAA38 (1)

Protein modification > acetylation > NatC N-terminal acetylase complex > catalytic component NAA30 (1):
- mapoly0127s0038

Protein modification > acetylation > NatC N-terminal acetylase complex > auxiliary component NAA35 (1):
- mapoly0005s0239

Protein modification > acetylation > NatC N-terminal acetylase complex > auxiliary component NAA38 (1):
- mapoly0012s0147
